MapMan bin: Lipid metabolism > lipid degradation > fatty acid degradation > core beta-oxidation > multifunctional enzyme (MFP)
Species: Arabidopsis thaliana
Database: MapMan bin assignment (PLAZA 5.0)
Identifier: 5.7.3.2.2
Parent bin: Lipid metabolism > lipid degradation > fatty acid degradation > core beta-oxidation

Genes assigned to this bin (2):
- AIM1 (Enoyl-CoA hydratase/isomerase family)
- MFP2 (multifunctional protein 2)
